Organism: Nicoletella semolina. Proteins placed by automatic annotation (unreviewed entries).

Sub-pathway: (S)-malate from fumarate
Step 1 of 1: fumarate hydratase (EC 4.2.1.2). Genes: fumC (EV693_11545, A0A4R2N5C3)
  (S)-malate = fumarate + H2O [RHEA:12460]

Sub-pathway: isocitrate from oxaloacetate
Step 1 of 2: citrate synthase (unknown stereospecificity) (EC 2.3.3.16); citrate (Si)-synthase (EC 2.3.3.1). Genes: EV693_10330 (A0A4R2NAR0)
  oxaloacetate + acetyl-CoA + H2O = citrate + CoA + H(+) [RHEA:16845]
Step 2 of 2: aconitate hydratase (EC 4.2.1.3); 2-methylisocitrate dehydratase (EC 4.2.1.99). Genes: EV693_10331 (A0A4V6NQC5)
  citrate = D-threo-isocitrate [RHEA:10336]
  (2S,3R)-3-hydroxybutane-1,2,3-tricarboxylate = 2-methyl-cis-aconitate + H2O [RHEA:17941]

Sub-pathway: succinate from succinyl-CoA (ligase route)
Step 1 of 1: succinate--CoA ligase (ADP-forming) (EC 6.2.1.5); succinate--CoA ligase (GDP-forming) (EC 6.2.1.4). Genes: sucD (EV693_103100, A0A4R2NAL2), sucC (EV693_10399, A0A4R2NB06)
  succinate + ATP + CoA = succinyl-CoA + ADP + phosphate [RHEA:17661]
  GTP + succinate + CoA = succinyl-CoA + GDP + phosphate [RHEA:22120]

Pathway: tricarboxylic acid cycle (carbohydrate metabolism) in Nicoletella semolina.
